One subsystem of KBase model GCF_000019485.1, a genome-scale metabolic model of Picosynechococcus sp. PCC 7002: 5 reactions and 5 genes.
The model file names no subsystems; reactions are grouped by the subsystem or pathway that their identifiers have in BiGG, VMH, KEGG or MetaCyc, so a group may be only a fragment of its pathway.

1. D-Fructose 1-phosphate D-glyceraldehyde-3-phosphate-lyase, EC 4.1.2.13
   D-fructose-1-phosphate <-> Glycerone-phosphate + D-Glyceraldehyde  (cytosol)
   Genes: SYNPCC7002_RS06760

2. D-Mannose 6-phosphate 1,6-phosphomutase, EC 5.4.2.8
   D-mannose-6-phosphate <-> D-Mannose1-phosphate  (cytosol)
   Genes: SYNPCC7002_RS04750

3. GTP:alpha-D-mannose-1-phosphate guanylyltransferase, EC 2.7.7.13
   GTP + D-Mannose1-phosphate <-> PPi + GDP-mannose  (cytosol)
   Genes: SYNPCC7002_RS06950 and SYNPCC7002_RS04750

4. GDP-mannose 4,6-hydro-lyase (GDP-4-dehydro-6-deoxy-D-mannose-forming), EC 4.2.1.47
   GDP-mannose -> H2O + GDP-4-dehydro-D-rhamnose  (cytosol)
   Genes: SYNPCC7002_RS12720

5. GDP:D-mannose-1-phosphate guanylyltransferase, EC 2.7.7.22
   GDP + D-Mannose1-phosphate <-> Phosphate + GDP-mannose  (cytosol)
   Genes: SYNPCC7002_RS07790

Subsystem: Fructose and mannose metabolism